AGORA2 Ochrobactrum intermedium LMG 3301: Tyrosine metabolism
Organism: Ochrobactrum intermedium LMG 3301
8 reactions and 20 genes.
Reactions are grouped by the subsystem they have in other AGORA2 strains.

1. 3, 4-Dihydroxyphenylethyleneglycol:NAD+ Oxidoreductase (34DHOXPEGOX), EC 1.1.1.1
   3,4-Dihydroxymandelaldehyde + H+ + NADH <-> 3,4-Dihydroxyphenylethyleneglycol + NAD+  (cytoplasm)
   Genes: g.2725.peg.1449 or g.2725.peg.2483 or g.2725.peg.2913 or g.2725.peg.4458
   Rhea 31150; KEGG R04880; MetaNetX MNXR94833

2. Arogenate dehydrogenase (NAD+) (L_AROND), EC 1.3.1.43
   L-Arogenate + NAD+ <-> CO2 + NADH + L-tyrosine  (cytoplasm)
   Genes: 641118.3.peg.2311 or 641118.3.peg.3657
   MetaNetX MNXR7251

3. L tyrosine phenol lyase deaminating pyruvate forming (TYRL), EC 4.1.99.19
   H2O + L-tyrosine -> Ammonium + Phenol + Pyruvate  (cytoplasm)
   MetaNetX MNXR93683

4. Tyrosine Transaminase (TYRTA), EC 2.6.1.1, 2.6.1.5, 2.6.1.57, 2.6.1.9
   2-Oxoglutarate + L-tyrosine <-> 3-(4-hydroxyphenyl)pyruvate + L-glutamate  (cytoplasm)
   Genes: g.2725.peg.1755 or g.2725.peg.101 or g.2725.peg.2859 or g.2725.peg.2810 or g.2725.peg.142 or g.2725.peg.593 or g.2725.peg.4466 or g.2725.peg.3241 or ((g.2725.peg.1167 or g.2725.peg.4132) and (g.2725.peg.4132 or g.2725.peg.1167))
   KEGG R00734; MetaNetX MNXR105000

5. 4-Hydroxyphenylpyruvate:Oxygen Oxidoreductase (34HPPOR), EC 1.13.11.27
   3-(4-hydroxyphenyl)pyruvate + O2 -> CO2 + homogentisate  (cytoplasm)
   Genes: g.2725.peg.3279 or g.2725.peg.3279
   Rhea 16192; KEGG R02521; MetaNetX MNXR94843

6. prephenate dehydrogenase (PPND), EC 1.3.1.12
   NAD+ + Prephenate -> 3-(4-hydroxyphenyl)pyruvate + CO2 + NADH  (cytoplasm)
   Genes: 641118.3.peg.2311 or 641118.3.peg.3657
   MetaNetX MNXR4402

7. PrephenateNADP+ oxidoreductase(decarboxylating) (PPND2), EC 1.3.1.13
   NADP+ + Prephenate -> 3-(4-hydroxyphenyl)pyruvate + CO2 + NADPH  (cytoplasm)
   Genes: g.2725.peg.1805 or g.2725.peg.2784
   MetaNetX MNXR4403

8. Catechol O-Methyltransferase (RE2124C), EC 2.1.1.6
   S-Adenosyl-L-methionine + Tyramine -> N-methyltyraminium + S-Adenosyl-L-homocysteine + H+  (cytoplasm)
   Genes: g.2725.peg.399
   MetaNetX MNXR7608